Organism: Salinibacterium amurskyense. Proteins placed by automatic annotation (unreviewed entries).

Member: phosphatidylglycerol--prolipoprotein diacylglyceryl transferase (EC 2.5.1.145). Genes: lgt (CLV85_1551, A0A2M9D9K6)
  L-cysteinyl-[prolipoprotein] + a 1,2-diacyl-sn-glycero-3-phospho-(1'-sn-glycerol) = an S-1,2-diacyl-sn-glyceryl-L-cysteinyl-[prolipoprotein] + sn-glycerol 1-phosphate + H(+) [RHEA:56712]

Pathway: lipoprotein biosynthesis (diacylglyceryl transfer) (protein modification) in Salinibacterium amurskyense.
